Pathway: Virion - Ebolavirus, Lyssavirus and Morbillivirus - Sinocyclocheilus grahami (golden-line barbel)
KEGG pathway sgh03265
Organism: Sinocyclocheilus grahami (golden-line barbel) (Eukaryotes > Animals > Fishes > Cypriniformes)
Projected from a reference pathway through KEGG orthologs, so not all of it need apply to this organism.
Class: Genetic Information Processing > Information processing in viruses

Genes:
  107560558: tumor necrosis factor receptor superfamily member 16-like isoform X1 [K02583]
  107566195: tumor necrosis factor receptor superfamily member 16-like [K02583]
  ngfra (107568444): tumor necrosis factor receptor superfamily member 16-like [K02583]
  107569198: tumor necrosis factor receptor superfamily member 16-like isoform X1 [K02583]
  107581538: tumor necrosis factor receptor superfamily member 16-like [K02583]
  107596749: tumor necrosis factor receptor superfamily member 16-like [K02583]
  chrna1 (107581442): acetylcholine receptor subunit alpha [K04803]
  ncam1a (107548183): neural cell adhesion molecule 1-like isoform X1 [K06491]
  107568614: neural cell adhesion molecule 2-like [K06491]
  107582576: neural cell adhesion molecule 1-like isoform X1 [K06491]
  ncam2a (107593815): neural cell adhesion molecule 2-like [K06491]
  107595857: neural cell adhesion molecule 2-like [K06491]
  ncam2b (107597561): neural cell adhesion molecule 2-like [K06491]
  107597571: neural cell adhesion molecule 1-like [K06491]
  107573598: CD209 antigen-like protein 2 [K06563]
  107594307: CD209 antigen-like protein 2 [K06563]
  107549793: nectin-4-like [K06593]
  107552666: nectin-4-like [K06593]
  107558436: nectin-4-like [K06593]
  107597911: nectin-4-like [K06593]
  107550433: Niemann-Pick C1 protein [K12385]
  107566718: Niemann-Pick C1 protein [K12385]
